Organism: Musa acuminata
Source: MapMan bin assignment (PLAZA 5.0)

Subunit alpha (1):
Ma02_g03620

Subunit beta (3):
Ma00_g00300, Ma08_g27650, Ma10_g02200

MapMan bin: Protein modification > lipidation > Cys-linked prenylation > type-I protein prenyltransferase heterodimer
Identifier: 18.3.2.1
Parent bin: Protein modification > lipidation > Cys-linked prenylation
Child terms with annotated genes: Protein modification > lipidation > Cys-linked prenylation > type-I protein prenyltransferase heterodimer > subunit alpha (1); Protein modification > lipidation > Cys-linked prenylation > type-I protein prenyltransferase heterodimer > subunit beta (3)
